Propanoate degradation in Panacagrimonas perspica

Class: Organic acid metabolism. Proteins placed by automatic annotation (unreviewed entries).

Member: methylisocitrate lyase (EC 4.1.3.30). Genes: prpB (DFR24_2761, A0A4S3JZY5)
  (2S,3R)-3-hydroxybutane-1,2,3-tricarboxylate = pyruvate + succinate [RHEA:16809]
